Organism: Phyllobacterium endophyticum. Proteins placed by automatic annotation (unreviewed entries).

Sub-pathway: alpha-ribazole from 5,6-dimethylbenzimidazole
Step 1 of 2: nicotinate-nucleotide--dimethylbenzimidazole phosphoribosyltransferase (EC 2.4.2.21). Genes: cobT (CU100_08190, A0A2P7AU26)
  5,6-dimethylbenzimidazole + nicotinate beta-D-ribonucleotide = alpha-ribazole 5'-phosphate + nicotinate + H(+) [RHEA:11196]

Pathway: alpha-ribazole biosynthesis (nucleoside biosynthesis) in Phyllobacterium endophyticum.
